Peptide metabolism in Dorea longicatena ERR1022428
Subsystem of AGORA2 Dorea longicatena ERR1022428, a genome-scale metabolic model of Dorea longicatena ERR1022428, version 2.01. It holds 18 reactions and 7 genes.

1. Hydrolysis of L-alanyl-L-aspartate, EC 3.4.11.23
   L-alanyl-L-aspartate + H2O <-> L-alanine + L-aspartate  (cytosol)
   Genes: (ERR1022428.contigs.RAST.CDS.1340 or ERR1022428.contigs.RAST.CDS.910) or (ERR1022428.contigs.RAST.CDS.1286 or ERR1022428.contigs.RAST.CDS.767) or (ERR1022428.contigs.RAST.CDS.225 or ERR1022428.contigs.RAST.CDS.3185) or ERR1022428.contigs.RAST.CDS.3336

2. Hydrolysis of L-alanyl-L-glutamine, EC 3.4.11.23
   L-alanyl-L-glutamine + H2O <-> L-alanine + L-glutamine  (cytosol)
   Genes: (ERR1022428.contigs.RAST.CDS.1340 or ERR1022428.contigs.RAST.CDS.910) or (ERR1022428.contigs.RAST.CDS.1286 or ERR1022428.contigs.RAST.CDS.767) or (ERR1022428.contigs.RAST.CDS.3185 or ERR1022428.contigs.RAST.CDS.225) or ERR1022428.contigs.RAST.CDS.3336

3. Hydrolysis of L-alanyl-L-glutamate, EC 3.4.11.23
   L-alanyl-L-glutamate + H2O <-> L-alanine + L-glutamate  (cytosol)
   Genes: (ERR1022428.contigs.RAST.CDS.910 or ERR1022428.contigs.RAST.CDS.1340) or (ERR1022428.contigs.RAST.CDS.1286 or ERR1022428.contigs.RAST.CDS.767) or (ERR1022428.contigs.RAST.CDS.3185 or ERR1022428.contigs.RAST.CDS.225) or ERR1022428.contigs.RAST.CDS.3336

4. Hydrolysis of L-alanylglycine, EC 3.4.11.23
   L-alanylglycine + H2O <-> L-alanine + Glycine  (cytosol)
   Genes: (ERR1022428.contigs.RAST.CDS.1340 or ERR1022428.contigs.RAST.CDS.910) or (ERR1022428.contigs.RAST.CDS.767 or ERR1022428.contigs.RAST.CDS.1286) or (ERR1022428.contigs.RAST.CDS.3185 or ERR1022428.contigs.RAST.CDS.225) or ERR1022428.contigs.RAST.CDS.3336

5. Hydrolysis of L-alanyl-L-histidine, EC 3.4.11.23
   L-alanyl-L-histidine + H2O <-> L-alanine + L-histidine  (cytosol)
   Genes: (ERR1022428.contigs.RAST.CDS.1340 or ERR1022428.contigs.RAST.CDS.910) or (ERR1022428.contigs.RAST.CDS.1286 or ERR1022428.contigs.RAST.CDS.767) or (ERR1022428.contigs.RAST.CDS.3185 or ERR1022428.contigs.RAST.CDS.225) or ERR1022428.contigs.RAST.CDS.3336

6. Hydrolysis of L-alanyl-L-leucine, EC 3.4.11.23
   L-alanyl-L-leucine + H2O <-> L-alanine + L-leucine  (cytosol)
   Genes: (ERR1022428.contigs.RAST.CDS.910 or ERR1022428.contigs.RAST.CDS.1340) or (ERR1022428.contigs.RAST.CDS.767 or ERR1022428.contigs.RAST.CDS.1286) or (ERR1022428.contigs.RAST.CDS.225 or ERR1022428.contigs.RAST.CDS.3185) or ERR1022428.contigs.RAST.CDS.3336

7. Hydrolysis of L-alanyl-L-threonine, EC 3.4.11.23
   L-alanyl-L-threonine + H2O <-> L-alanine + L-threonine  (cytosol)
   Genes: (ERR1022428.contigs.RAST.CDS.1340 or ERR1022428.contigs.RAST.CDS.910) or (ERR1022428.contigs.RAST.CDS.1286 or ERR1022428.contigs.RAST.CDS.767) or (ERR1022428.contigs.RAST.CDS.3185 or ERR1022428.contigs.RAST.CDS.225) or ERR1022428.contigs.RAST.CDS.3336

8. Hydrolysis of L-methionyl-L-alanine, EC 3.4.11.23
   H2O + L-methionyl-L-alanine <-> L-alanine + L-methionine  (cytosol)
   Genes: (ERR1022428.contigs.RAST.CDS.1340 or ERR1022428.contigs.RAST.CDS.910) or (ERR1022428.contigs.RAST.CDS.1286 or ERR1022428.contigs.RAST.CDS.767) or (ERR1022428.contigs.RAST.CDS.225 or ERR1022428.contigs.RAST.CDS.3185) or ERR1022428.contigs.RAST.CDS.3336

9. Hydrolysis of Glycyl-L-methionine, EC 3.4.11.23
   Glycyl-L-methionine + H2O <-> Glycine + L-methionine  (cytosol)
   Genes: (ERR1022428.contigs.RAST.CDS.910 or ERR1022428.contigs.RAST.CDS.1340) or (ERR1022428.contigs.RAST.CDS.767 or ERR1022428.contigs.RAST.CDS.1286) or (ERR1022428.contigs.RAST.CDS.225 or ERR1022428.contigs.RAST.CDS.3185) or ERR1022428.contigs.RAST.CDS.3336

10. Hydrolysis of Glycyl-L-asparagine, EC 3.4.11.23
   Glycyl-L-asparagine + H2O <-> L-asparagine + Glycine  (cytosol)
   Genes: (ERR1022428.contigs.RAST.CDS.1340 or ERR1022428.contigs.RAST.CDS.910) or (ERR1022428.contigs.RAST.CDS.767 or ERR1022428.contigs.RAST.CDS.1286) or (ERR1022428.contigs.RAST.CDS.3185 or ERR1022428.contigs.RAST.CDS.225) or ERR1022428.contigs.RAST.CDS.3336

11. Hydrolysis of Glycyl-L-aspartate, EC 3.4.11.23
   Glycyl-L-aspartate + H2O <-> L-aspartate + Glycine  (cytosol)
   Genes: (ERR1022428.contigs.RAST.CDS.910 or ERR1022428.contigs.RAST.CDS.1340) or (ERR1022428.contigs.RAST.CDS.1286 or ERR1022428.contigs.RAST.CDS.767) or (ERR1022428.contigs.RAST.CDS.225 or ERR1022428.contigs.RAST.CDS.3185) or ERR1022428.contigs.RAST.CDS.3336

12. Hydrolysis of Glycyl-L-glutamine, EC 3.4.11.23
   Glycyl-L-glutamine + H2O <-> L-glutamine + Glycine  (cytosol)
   Genes: (ERR1022428.contigs.RAST.CDS.1340 or ERR1022428.contigs.RAST.CDS.910) or (ERR1022428.contigs.RAST.CDS.767 or ERR1022428.contigs.RAST.CDS.1286) or (ERR1022428.contigs.RAST.CDS.225 or ERR1022428.contigs.RAST.CDS.3185) or ERR1022428.contigs.RAST.CDS.3336

13. Hydrolysis of Glycyl-L-glutamate, EC 3.4.11.23
   Glycyl-L-glutamate + H2O <-> L-glutamate + Glycine  (cytosol)
   Genes: (ERR1022428.contigs.RAST.CDS.910 or ERR1022428.contigs.RAST.CDS.1340) or (ERR1022428.contigs.RAST.CDS.767 or ERR1022428.contigs.RAST.CDS.1286) or (ERR1022428.contigs.RAST.CDS.3185 or ERR1022428.contigs.RAST.CDS.225) or ERR1022428.contigs.RAST.CDS.3336

14. Hydrolysis of Glycylleucine, EC 3.4.11.2
   Glycylleucine + H2O <-> Glycine + L-leucine  (cytosol)
   Genes: (ERR1022428.contigs.RAST.CDS.1340 or ERR1022428.contigs.RAST.CDS.910) or (ERR1022428.contigs.RAST.CDS.1286 or ERR1022428.contigs.RAST.CDS.767) or (ERR1022428.contigs.RAST.CDS.225 or ERR1022428.contigs.RAST.CDS.3185) or ERR1022428.contigs.RAST.CDS.3336

15. Hydrolysis of Glycylphenylalanine, EC 3.4.11.2
   Glycylphenylalanine + H2O <-> Glycine + L-phenylalanine  (cytosol)
   Genes: (ERR1022428.contigs.RAST.CDS.910 or ERR1022428.contigs.RAST.CDS.1340) or (ERR1022428.contigs.RAST.CDS.767 or ERR1022428.contigs.RAST.CDS.1286) or (ERR1022428.contigs.RAST.CDS.225 or ERR1022428.contigs.RAST.CDS.3185) or ERR1022428.contigs.RAST.CDS.3336

16. Hydrolysis of Prolylglycine, EC 3.4.13.18
   Glycylproline + H2O <-> Glycine + L-proline  (cytosol)
   Genes: (ERR1022428.contigs.RAST.CDS.1340 or ERR1022428.contigs.RAST.CDS.910) or (ERR1022428.contigs.RAST.CDS.1286 or ERR1022428.contigs.RAST.CDS.767) or (ERR1022428.contigs.RAST.CDS.225 or ERR1022428.contigs.RAST.CDS.3185) or ERR1022428.contigs.RAST.CDS.3336

17. Hydrolysis of Glycyl-L-tyrosine, EC 3.4.11.23
   Glycyl-L-tyrosine + H2O <-> Glycine + L-tyrosine  (cytosol)
   Genes: (ERR1022428.contigs.RAST.CDS.1340 or ERR1022428.contigs.RAST.CDS.910) or (ERR1022428.contigs.RAST.CDS.1286 or ERR1022428.contigs.RAST.CDS.767) or (ERR1022428.contigs.RAST.CDS.225 or ERR1022428.contigs.RAST.CDS.3185) or ERR1022428.contigs.RAST.CDS.3336

18. Gly-Cys aminopeptidase
   Gly-Cys + H2O -> L-cysteine + Glycine  (cytosol)
   Genes: (ERR1022428.contigs.RAST.CDS.910 or ERR1022428.contigs.RAST.CDS.1340) or (ERR1022428.contigs.RAST.CDS.767 or ERR1022428.contigs.RAST.CDS.1286) or (ERR1022428.contigs.RAST.CDS.225 or ERR1022428.contigs.RAST.CDS.3185) or ERR1022428.contigs.RAST.CDS.3336

Genes: ERR1022428.contigs.RAST.CDS.1340, ERR1022428.contigs.RAST.CDS.910, ERR1022428.contigs.RAST.CDS.1286, ERR1022428.contigs.RAST.CDS.767, ERR1022428.contigs.RAST.CDS.225, ERR1022428.contigs.RAST.CDS.3185, ERR1022428.contigs.RAST.CDS.3336